Thiamine metabolism - Glaciimonas sp. PAMC28666
KEGG pathway glc00730
Organism: Glaciimonas sp. PAMC28666 (Prokaryotes > Bacteria > Betaproteobacteria > Glaciimonas)
The steps and any description are KEGG's general ones. This genome's genes are matched to them by orthology.
Class: Metabolism > Metabolism of cofactors and vitamins

Thiamine biosynthesis, prokaryotes, AIR (+ DXP/tyrosine) => TMP/TPP (module M00127, partly present):
Step 1: Sulfur-carrier protein => Adenylyl-[sulfur-carrier protein]. Reaction R07459. No gene is listed for this step.
Step 2: Adenylyl-[sulfur-carrier protein] => Thiocarboxy-[sulfur-carrier protein]. Reaction R07461. No gene is listed for this step.
Step 3: New starting compound: L-Tyrosine => Iminoglycine. Reaction R10246. No gene is listed for this step.
Step 4: 1-Deoxy-D-xylulose 5-phosphate + Iminoglycine + Thiocarboxy-[sulfur-carrier protein] => 2-[(2R,5Z)-2-Carboxy-4-methylthiazol-5(2H)-ylidene]ethyl phosphate. 1-Deoxy-D-xylulose 5-phosphate + Iminoglycine + Thiocarboxy-[sulfur-carrier protein] <=> 2-[(2R,5Z)-2-Carboxy-4-methylthiazol-5(2H)-ylidene]ethyl phosphate + Sulfur-carrier protein + 2 H2O (R10247, EC 2.8.1.10). Catalysed by thiazole synthase: JQN73_01180, JQN73_11920.
Step 5: 2-[(2R,5Z)-2-Carboxy-4-methylthiazol-5(2H)-ylidene]ethyl phosphate => 2-(2-Carboxy-4-methylthiazol-5-yl)ethyl phosphate. Reaction R09977. No gene is listed for this step.
Step 6: New starting compound: Aminoimidazole ribotide => 4-Amino-2-methyl-5-(phosphooxymethyl)pyrimidine. Aminoimidazole ribotide + S-Adenosyl-L-methionine <=> 4-Amino-2-methyl-5-(phosphooxymethyl)pyrimidine + 5'-Deoxyadenosine + L-Methionine + Formate + CO (R03472, EC 4.1.99.17). Catalysed by phosphomethylpyrimidine synthase: thiC (JQN73_11910).
Step 7: 4-Amino-2-methyl-5-(phosphooxymethyl)pyrimidine => 4-Amino-5-hydroxymethyl-2-methylpyrimidine diphosphate. ATP + 4-Amino-2-methyl-5-(phosphooxymethyl)pyrimidine <=> ADP + 4-Amino-5-hydroxymethyl-2-methylpyrimidine diphosphate (R04509, EC 2.7.4.7). Catalysed by hydroxymethylpyrimidine/phosphomethylpyrimidine kinase: JQN73_11925, JQN73_12275.
Step 8: 4-Amino-5-hydroxymethyl-2-methylpyrimidine diphosphate + 2-(2-Carboxy-4-methylthiazol-5-yl)ethyl phosphate => Thiamin monophosphate. 4-Amino-5-hydroxymethyl-2-methylpyrimidine diphosphate + 2-(2-Carboxy-4-methylthiazol-5-yl)ethyl phosphate <=> Thiamin monophosphate + Diphosphate + CO2 (R10712, EC 2.5.1.3). Catalysed by thiamine-phosphate pyrophosphorylase: JQN73_11930.
Step 9: Thiamin monophosphate => Thiamin diphosphate. ATP + Thiamin monophosphate <=> ADP + Thiamin diphosphate (R00617, EC 2.7.4.16). Catalysed by thiamine-monophosphate kinase: thiL (JQN73_05295).

Thiamine salvage pathway, HMP/HET => TMP (module M00899, partly present):
Step 1: 5-(2-Hydroxyethyl)-4-methylthiazole => 4-Methyl-5-(2-phosphooxyethyl)thiazole. Reaction R04448. No gene is listed for this step.
Step 2: New starting compound: 4-Amino-5-hydroxymethyl-2-methylpyrimidine => 4-Amino-2-methyl-5-(phosphooxymethyl)pyrimidine. ATP + 4-Amino-5-hydroxymethyl-2-methylpyrimidine <=> ADP + 4-Amino-2-methyl-5-(phosphooxymethyl)pyrimidine (R03471, EC 2.7.1.49). Catalysed by hydroxymethylpyrimidine/phosphomethylpyrimidine kinase: JQN73_11925, JQN73_12275.
Step 3: 4-Amino-2-methyl-5-(phosphooxymethyl)pyrimidine => 4-Amino-5-hydroxymethyl-2-methylpyrimidine diphosphate. Reaction R04509 (JQN73_11925, JQN73_12275), as in step 7 of module M00127.
Step 4: 4-Amino-5-hydroxymethyl-2-methylpyrimidine diphosphate + 4-Methyl-5-(2-phosphooxyethyl)thiazole => Thiamin monophosphate. 4-Amino-5-hydroxymethyl-2-methylpyrimidine diphosphate + 4-Methyl-5-(2-phosphooxyethyl)thiazole <=> Diphosphate + Thiamin monophosphate (R03223, EC 2.5.1.3). Catalysed by thiamine-phosphate pyrophosphorylase: JQN73_11930.

Further reactions:
- Thiamin monophosphate => Thiamine. Thiamin monophosphate + H2O <=> Thiamine + Orthophosphate (R02135, EC 3.1.3.100). Catalysed by ribosome biogenesis GTPase / thiamine phosphate phosphatase: rsgA (JQN73_14795).
- Thiamin diphosphate => Thiamin monophosphate. Thiamin diphosphate + H2O <=> Thiamin monophosphate + Orthophosphate (R00615, EC 3.6.1.-). Catalysed by ribosome biogenesis GTPase / thiamine phosphate phosphatase: rsgA.
- Thiamin diphosphate => Thiamin triphosphate. Thiamin diphosphate + ADP <=> Thiamin triphosphate + AMP (R11319, EC 2.7.4.3). Catalysed by adenylate kinase: adk (JQN73_15345).
- D-Glyceraldehyde 3-phosphate + Pyruvate => 1-Deoxy-D-xylulose 5-phosphate. Pyruvate + D-Glyceraldehyde 3-phosphate <=> 1-Deoxy-D-xylulose 5-phosphate + CO2 (R05636, EC 2.2.1.7). Catalysed by 1-deoxy-D-xylulose-5-phosphate synthase: dxs (JQN73_12000).
- [Enzyme]-cysteine + L-Cysteine => [Enzyme]-S-sulfanylcysteine. [Enzyme]-cysteine + L-Cysteine <=> [Enzyme]-S-sulfanylcysteine + L-Alanine (R07460, EC 2.8.1.7). Catalysed by cysteine desulfurase: JQN73_17050.
